L-lysine biosynthesis via DAP pathway in Mytilinidion resinicola

Class: Amino-acid biosynthesis. Proteins placed by automatic annotation (unreviewed entries).

Sub-pathway: (S)-tetrahydrodipicolinate from L-aspartate
Step 2 of 4: aspartate-semialdehyde dehydrogenase (EC 1.2.1.11). Genes: BDZ99DRAFT_466876 (A0A6A6Y963)
  L-aspartate 4-semialdehyde + phosphate + NADP(+) = 4-phospho-L-aspartate + NADPH + H(+) [RHEA:24284]
